Histidine metabolism in Enterococcus sp C1
Subsystem of AGORA2 Enterococcus sp C1, a genome-scale metabolic model of Enterococcus sp C1, version 2.01. It holds 10 reactions and 10 genes.

- ATP + 5-Phospho-alpha-D-ribose 1-diphosphate → Diphosphate + 1-(5-Phosphoribosyl)-ATP in the cytosol. ATP phosphoribosyltransferase (EC 2.4.2.17), encoded by YS9_RS02915 or (unknown gene and YS9_RS02915). MetaNetX MNXR68424.
- Water + 1-(5-Phosphoribosyl)-ATP → proton + Diphosphate + 1-(5-Phosphoribosyl)-AMP in the cytosol. phosphoribosyl-ATP pyrophosphatase (EC 3.6.1.31), encoded by YS9_RS02950 and YS9_RS02950. MetaNetX MNXR4426.
- Water + 1-(5-Phosphoribosyl)-AMP → 1-(5-Phosphoribosyl)-5-[(5-phosphoribosylamino)methylideneamino]imidazole-4-carboxamide in the cytosol. phosphoribosyl-AMP cyclohydrolase (EC 3.5.4.19), encoded by YS9_RS02950 and YS9_RS02950. MetaNetX MNXR4424.
- 1-(5-Phosphoribosyl)-5-[(5-phosphoribosylamino)methylideneamino]imidazole-4-carboxamide ⇌ 5-[(5-phospho-1-deoxyribulos-1-ylamino)methylideneamino]-1-(5-phosphoribosyl)imidazole-4-carboxamide in the cytosol. 1-(5-phosphoribosyl)-5-[(5-phosphoribosylamino)methylideneamino)imidazole-4-carboxamide isomerase (EC 5.3.1.16), encoded by YS9_RS02940. MetaNetX MNXR4439.
- L-glutamine + 5-[(5-phospho-1-deoxyribulos-1-ylamino)methylideneamino]-1-(5-phosphoribosyl)imidazole-4-carboxamide → 5-Amino-1-(5-Phospho-D-ribosyl)imidazole-4-carboxamide + D-erythro-1-(Imidazol-4-yl)glycerol 3-phosphate + L-glutamate + proton in the cytosol. Imidazole-glycerol-3-phosphate synthase (EC 2.4.2.-), encoded by YS9_RS02945 and YS9_RS02935. MetaNetX MNXR31741.
- D-erythro-1-(Imidazol-4-yl)glycerol 3-phosphate → Water + 3-(Imidazol-4-yl)-2-oxopropyl phosphate in the cytosol. imidazoleglycerol-phosphate dehydratase (EC 4.2.1.19), encoded by YS9_RS02930. MetaNetX MNXR3090.
- 2-Oxoglutarate + L-Histidinol phosphate ⇌ L-glutamate + 3-(Imidazol-4-yl)-2-oxopropyl phosphate in the cytosol. Histidinol-phosphate aminotransferase (EC 2.6.1.9), encoded by YS9_RS02925 and unknown gene. MetaNetX MNXR31722.
- Water + L-Histidinol phosphate → L-Histidinol + hydrogenphosphate in the cytosol. histidinol-phosphatase (EC 3.1.3.15), encoded by YS9_RS12410 or YS9_RS11140. MetaNetX MNXR2969.
- L-Histidinol + Nicotinamide adenine dinucleotide ⇌ proton + L-Histidinal + Nicotinamide adenine dinucleotide - reduced in the cytosol. L-histidinol:NAD+ oxidoreductase, encoded by YS9_RS02920. MetaNetX MNXR58251.
- Water + L-Histidinal + Nicotinamide adenine dinucleotide → 2 proton + L-histidine + Nicotinamide adenine dinucleotide - reduced in the cytosol. L-histidinal:NAD+ oxidoreductase, encoded by YS9_RS02920. MetaNetX MNXR59227.